A KEGG organism pathway
Organism: Lipotes vexillifer (Yangtze River dolphin) (Eukaryotes > Animals > Mammals > Artiodactyla)
Projected from a reference pathway through KEGG orthologs, so not all of it need apply to this organism.

[Interactions and regulation (reference wiring, genes placed by orthology)]
  EGF activates EGFR.
  EGFR activates PLCG1/PLCG2, STAT5A/STAT5B, CRK/CRKL and SHC1 group (SHC1, SHC2, SHC3, SHC4) by phosphorylation.
  EGFR activates SRC and GRB2.
  PLCG1/PLCG2 is linked to CAMK2G group (CAMK2G, CAMK2B, CAMK2A, CAMK2D) via D-myo-Inositol 1,4,5-trisphosphate.
  PLCG1/PLCG2 is linked to PRKCA/PRKCB/PRKCG via Diacylglycerol.
  SRC activates PTK2 by phosphorylation.
  CRK/CRKL activates ABL1/ABL2.
  SHC1 group activates GRB2.
  GRB2 activates SOS1/SOS2.
  SOS1/SOS2 activates HRAS/KRAS/NRAS.
  HRAS/KRAS/NRAS activates BRAF/RAF1/ARAF.
  BRAF/RAF1/ARAF activates MAP2K1/MAP2K2 by phosphorylation.
  MAP2K1/MAP2K2 activates MAPK1/MAPK3 by phosphorylation.
  MAPK1/MAPK3 activates MYC and ELK1 by phosphorylation.
  GRB2 activates GAB1.
  GAB1 activates PIK3CA group (PIK3CA, PIK3CB, PIK3CD, PIK3R1, PIK3R3, PIK3R2).
  PIK3CA group is linked to AKT3/AKT1/AKT2 via Phosphatidylinositol-3,4,5-trisphosphate.
  AKT3/AKT1/AKT2 activates MTOR by phosphorylation.
  AKT3/AKT1/AKT2 inhibits BAD, GSK3B, CDKN1B and CDKN1A by phosphorylation.
  MTOR activates RPS6KB2/RPS6KB1 by phosphorylation.
  MTOR inhibits EIF4EBP1 by phosphorylation.
  EGFR activates PLCG1/PLCG2, CBL/CBLB, STAT5A/STAT5B and CRK/CRKL by phosphorylation.
  EGFR activates SRC and GRB2.
  EGFR acts indirectly on NCK1/NCK2.
  NCK1/NCK2 activates PAK1 group (PAK1, PAK2, PAK3, PAK4, PAK5, PAK6).
  PAK1 group acts indirectly on MAP2K4/MAP2K7.
  MAP2K4/MAP2K7 activates MAPK10/MAPK8/MAPK9 by phosphorylation.
  MAPK10/MAPK8/MAPK9 activates JUN and ELK1 by phosphorylation.
  TGFA activates EGFR.
  AREG activates EGFR.
  BTC activates EGFR and ERBB4.
  ERBB4 activates SHC1 group by phosphorylation.
  ERBB4 activates GRB2 and PIK3CA group.
  ERBB4 activates STAT5A/STAT5B by phosphorylation.
  HBEGF activates EGFR and ERBB4.
  EREG activates EGFR and ERBB4.
  ERBB2 activates SHC1 group by phosphorylation.
  ERBB2 activates GRB2.
  NRG1 activates ERBB3 and ERBB4.
  ERBB3 activates PIK3CA group.
  NRG2 activates ERBB3 and ERBB4.
  The complex of ERBB3 + ERBB2 activates SHC1 group by phosphorylation.
  The complex of ERBB3 + ERBB2 activates GRB2.
  NRG3 activates ERBB4.
  NRG4 activates ERBB4.
  The complex of ERBB4 + ERBB2 activates SHC1 group by phosphorylation.
  The complex of ERBB4 + ERBB2 activates GRB2 and PIK3CA group.

[Genes]
  PIK3CA (103085303): phosphatidylinositol 4,5-bisphosphate 3-kinase catalytic subunit alpha isoform [K00922; EC 2.7.1.153]
  PIK3CB (103088756): phosphatidylinositol 4,5-bisphosphate 3-kinase catalytic subunit beta isoform [K00922; EC 2.7.1.153]
  PIK3CD (103089257): LOW QUALITY PROTEIN: phosphatidylinositol 4,5-bisphosphate 3-kinase catalytic subunit delta isoform [K00922; EC 2.7.1.153]
  PLCG1 (103068930): 1-phosphatidylinositol 4,5-bisphosphate phosphodiesterase gamma-1 isoform X1 [K01116; EC 3.1.4.11]
  BAD (103083608): bcl2 antagonist of cell death [K02158]
  PIK3R1 (103070370): phosphatidylinositol 3-kinase regulatory subunit alpha isoform X1 [K02649]
  PIK3R3 (103078725): LOW QUALITY PROTEIN: phosphatidylinositol 3-kinase regulatory subunit gamma [K02649]
  PIK3R2 (103083960): phosphatidylinositol 3-kinase regulatory subunit beta [K02649]
  PRKCA (103073028): protein kinase C alpha type isoform X1 [K02677; EC 2.7.11.13]
  HRAS (103076043): GTPase HRas isoform X1 [K02833]
  GSK3B (103074757): glycogen synthase kinase-3 beta isoform X1 [K03083; EC 2.7.11.26]
  SOS1 (103079242): son of sevenless homolog 1 [K03099]
  SOS2 (103081084): son of sevenless homolog 2-like [K03099]
  EGF (103073883): pro-epidermal growth factor isoform X1 [K04357]
  EGFR (103071962): epidermal growth factor receptor isoform X1 [K04361; EC 2.7.10.1]
  GRB2 (103079766): growth factor receptor-bound protein 2 isoform X1 [K04364]
  BRAF (103079256): serine/threonine-protein kinase B-raf [K04365; EC 2.7.11.1]
  RAF1 (103087933): RAF proto-oncogene serine/threonine-protein kinase isoform X1 [K04366; EC 2.7.11.1]
  MAP2K1 (103082805): dual specificity mitogen-activated protein kinase kinase 1 isoform X1 [K04368; EC 2.7.12.2]
  MAP2K2 (103090769): dual specificity mitogen-activated protein kinase kinase 2 [K04369; EC 2.7.12.2]
  MAPK1 (103070260): mitogen-activated protein kinase 1 isoform X1 [K04371; EC 2.7.11.24]
  MAPK3 (103075543): mitogen-activated protein kinase 3 [K04371; EC 2.7.11.24]
  ELK1 (103091628): ETS domain-containing protein Elk-1 isoform X1 [K04375]
  MYC (103089962): myc proto-oncogene protein isoform X1 [K04377]
  PAK1 (103072869): serine/threonine-protein kinase PAK 1 [K04409; EC 2.7.11.1]
  PAK2 (103082256): serine/threonine-protein kinase PAK 2 [K04410; EC 2.7.11.1]
  MAP2K4 (103091203): dual specificity mitogen-activated protein kinase kinase 4 isoform X1 [K04430; EC 2.7.12.2]
  MAP2K7 (103091499): dual specificity mitogen-activated protein kinase kinase 7 isoform X1 [K04431; EC 2.7.12.2]
  CRK (103087905): adapter molecule crk isoform X1 [K04438]
  CRKL (103090463): crk-like protein [K04438]
  MAPK10 (103078792): mitogen-activated protein kinase 10 isoform X1 [K04440; EC 2.7.11.24]
  MAPK8 (103084630): mitogen-activated protein kinase 8 isoform X1 [K04440; EC 2.7.11.24]
  MAPK9 (103087676): mitogen-activated protein kinase 9 isoform X1 [K04440; EC 2.7.11.24]
  JUN (103071861): transcription factor AP-1 [K04448]
  AKT3 (103068921): RAC-gamma serine/threonine-protein kinase isoform X1 [K04456; EC 2.7.11.1]
  AKT1 (103076365): RAC-alpha serine/threonine-protein kinase isoform X1 [K04456; EC 2.7.11.1]
  AKT2 (103084975): RAC-beta serine/threonine-protein kinase isoform X1 [K04456; EC 2.7.11.1]
  CAMK2G (103072903): calcium/calmodulin-dependent protein kinase type II subunit gamma [K04515; EC 2.7.11.17]
  CAMK2B (103075213): calcium/calmodulin-dependent protein kinase type II subunit beta isoform X1 [K04515; EC 2.7.11.17]
  CAMK2A (103081366): calcium/calmodulin-dependent protein kinase type II subunit alpha isoform X1 [K04515; EC 2.7.11.17]
  CAMK2D (103088458): LOW QUALITY PROTEIN: calcium/calmodulin-dependent protein kinase type II subunit delta [K04515; EC 2.7.11.17]
  RPS6KB2 (103073645): ribosomal protein S6 kinase beta-2 [K04688; EC 2.7.11.1]
  RPS6KB1 (103090358): ribosomal protein S6 kinase beta-1 isoform X1 [K04688; EC 2.7.11.1]
  CBL (103082495): E3 ubiquitin-protein ligase CBL [K04707; EC 2.3.2.27]
  ERBB2 (103075672): receptor tyrosine-protein kinase erbB-2 [K05083; EC 2.7.10.1]
  ERBB3 (103087241): receptor tyrosine-protein kinase erbB-3 [K05084; EC 2.7.10.1]
  ERBB4 (103078350): receptor tyrosine-protein kinase erbB-4-like isoform X1 [K05085; EC 2.7.10.1]
  NRG1 (103072073): pro-neuregulin-3, membrane-bound isoform-like isoform X1 [K05455]
  NRG2 (103069299): pro-neuregulin-2, membrane-bound isoform [K05456]
  NRG3 (103080591): pro-neuregulin-3, membrane-bound isoform-like isoform X1 [K05457]
  NRG4 (103088814): pro-neuregulin-4, membrane-bound isoform [K05458]
  SRC (103072342): proto-oncogene tyrosine-protein kinase Src [K05704; EC 2.7.10.2]
  PTK2 (103082438): focal adhesion kinase 1 [K05725; EC 2.7.10.2]
  PAK3 (103077310): serine/threonine-protein kinase PAK 3 isoform X1 [K05733; EC 2.7.11.1]
  PAK4 (103077393): serine/threonine-protein kinase PAK 4 isoform X1 [K05734; EC 2.7.11.1]
  PAK6 (103078952): serine/threonine-protein kinase PAK 6 isoform X1 [K05735; EC 2.7.11.1]
  PAK5 (103077706): serine/threonine-protein kinase PAK 7 isoform X1 [K05736; EC 2.7.11.1]
  PLCG2 (103070997): 1-phosphatidylinositol 4,5-bisphosphate phosphodiesterase gamma-2 isoform X1 [K05859; EC 3.1.4.11]
  SHC1 (103074885): SHC-transforming protein 1 isoform X1 [K06279]
  ABL1 (103076172): tyrosine-protein kinase ABL1 [K06619; EC 2.7.10.2]
  CDKN1B (103070701): cyclin-dependent kinase inhibitor 1B [K06624]
  CDKN1A (103080733): cyclin-dependent kinase inhibitor 1 isoform X1 [K06625]
  MTOR (103083889): serine/threonine-protein kinase mTOR [K07203; EC 2.7.11.1]
  EIF4EBP1 (103074746): eukaryotic translation initiation factor 4E-binding protein 1 [K07205]
  NCK1 (103084883): NCK adaptor protein 1 [K07365]
  KRAS (103077579): GTPase KRas [K07827]
  NRAS (103068734): GTPase NRas [K07828]
  HBEGF (103074900): heparin binding EGF like growth factor [K08523]
  TGFA (103076982): protransforming growth factor alpha [K08774]
  ARAF (103090018): serine/threonine-protein kinase A-Raf isoform X1 [K08845; EC 2.7.11.1]
  ABL2 (103079814): Abelson tyrosine-protein kinase 2 [K08887; EC 2.7.10.2]
  GAB1 (103085000): GRB2-associated-binding protein 1 isoform X1 [K09593]
  AREG (103068554): amphiregulin isoform X1 [K09782]
  BTC (103091672): betacellulin [K09783]
  EREG (103069204): proepiregulin [K09784]
  STAT5A (103082535): signal transducer and activator of transcription 5A isoform X1 [K11223]
  STAT5B (103082258): LOW QUALITY PROTEIN: signal transducer and activator of transcription 5B [K11224]
  SHC2 (103088833): SHC-transforming protein 2 [K17447]
  SHC3 (103078122): SHC-transforming protein 3 [K17448]
  SHC4 (103088900): SHC-transforming protein 4 isoform X1 [K17449]
  PRKCB (103090549): protein kinase C beta type isoform X1 [K19662; EC 2.7.11.13]
  PRKCG (103086653): protein kinase C gamma type [K19663; EC 2.7.11.13]
  NCK2 (103074996): NCK adaptor protein 2 [K19862]
  CBLB (103083966): E3 ubiquitin-protein ligase CBL-B-like [K22517; EC 2.3.2.27]

The pathway described above: ErbB signaling pathway - Lipotes vexillifer (Yangtze River dolphin)
KEGG pathway lve04012
Class: Environmental Information Processing > Signal transduction
